Pathway: Lysine biosynthesis - Oenococcus oeni
KEGG pathway ooe00300
Organism: Oenococcus oeni (Prokaryotes > Bacteria > Bacilli > Oenococcus)
Genes are placed on KEGG's reference pathway by orthology. The organism may not use every step.
Class: Metabolism > Amino acid metabolism

## Lysine biosynthesis, acetyl-DAP pathway, aspartate => lysine (module M00525, partly present)
1) L-Aspartate => 4-Phospho-L-aspartate. ATP + L-Aspartate <=> ADP + 4-Phospho-L-aspartate (R00480, EC 2.7.2.4). Catalysed by aspartate kinase: OEOE_1544.
2) 4-Phospho-L-aspartate => L-Aspartate 4-semialdehyde. L-Aspartate 4-semialdehyde + Orthophosphate + NADP+ <=> 4-Phospho-L-aspartate + NADPH + H+ (R02291, EC 1.2.1.11). Catalysed by aspartate-semialdehyde dehydrogenase: OEOE_0776.
3) L-Aspartate 4-semialdehyde => (2S,4S)-4-Hydroxy-2,3,4,5-tetrahydrodipicolinate. L-Aspartate 4-semialdehyde + Pyruvate <=> (2S,4S)-4-Hydroxy-2,3,4,5-tetrahydrodipicolinate + H2O (R10147, EC 4.3.3.7). Catalysed by 4-hydroxy-tetrahydrodipicolinate synthase: OEOE_0774.
4) (2S,4S)-4-Hydroxy-2,3,4,5-tetrahydrodipicolinate => 2,3,4,5-Tetrahydrodipicolinate. 2,3,4,5-Tetrahydrodipicolinate + NAD+ + H2O <=> (2S,4S)-4-Hydroxy-2,3,4,5-tetrahydrodipicolinate + NADH + H+ (R04198, EC 1.17.1.8). Catalysed by 4-hydroxy-tetrahydrodipicolinate reductase: OEOE_0775. Alternatively: 2,3,4,5-Tetrahydrodipicolinate + NADP+ + H2O <=> (2S,4S)-4-Hydroxy-2,3,4,5-tetrahydrodipicolinate + NADPH + H+ (R04199, EC 1.17.1.8). Catalysed by 4-hydroxy-tetrahydrodipicolinate reductase: OEOE_0775.
5) 2,3,4,5-Tetrahydrodipicolinate => N-Acetyl-L-2-amino-6-oxopimelate. Reaction R04364. No gene is listed for this step.
6) N-Acetyl-L-2-amino-6-oxopimelate => N6-Acetyl-LL-2,6-diaminoheptanedioate. N6-Acetyl-LL-2,6-diaminoheptanedioate + 2-Oxoglutarate <=> N-Acetyl-L-2-amino-6-oxopimelate + L-Glutamate (R04467, EC 2.6.1.-). Catalysed by aminotransferase: OEOE_0894, OEOE_0895, OEOE_0777, OEOE_0333.
7) N6-Acetyl-LL-2,6-diaminoheptanedioate <=> LL-2,6-Diaminoheptanedioate. N6-Acetyl-LL-2,6-diaminoheptanedioate + H2O <=> Acetate + LL-2,6-Diaminoheptanedioate (R02733, EC 3.5.1.47). Catalysed by N-acetyldiaminopimelate deacetylase: OEOE_0773.
8) LL-2,6-Diaminoheptanedioate <=> meso-2,6-Diaminoheptanedioate. Reaction R02735. No gene is listed for this step.
9) meso-2,6-Diaminoheptanedioate => L-Lysine. meso-2,6-Diaminoheptanedioate <=> L-Lysine + CO2 (R00451, EC 4.1.1.20). Catalysed by diaminopimelate decarboxylase: OEOE_0771.

## Lysine biosynthesis, succinyl-DAP pathway, aspartate => lysine (module M00016, partly present)
1) L-Aspartate => 4-Phospho-L-aspartate. Reaction R00480 (OEOE_1544), as in step 1 of module M00525.
2) 4-Phospho-L-aspartate => L-Aspartate 4-semialdehyde. Reaction R02291 (OEOE_0776), as in step 2 of module M00525.
3) L-Aspartate 4-semialdehyde => (2S,4S)-4-Hydroxy-2,3,4,5-tetrahydrodipicolinate. Reaction R10147 (OEOE_0774), as in step 3 of module M00525.
4) (2S,4S)-4-Hydroxy-2,3,4,5-tetrahydrodipicolinate => 2,3,4,5-Tetrahydrodipicolinate. Reaction R04198 (OEOE_0775), as in step 4 of module M00525. Alternatively: Reaction R04199 (OEOE_0775), as in step 4 of module M00525.
5) 2,3,4,5-Tetrahydrodipicolinate => N-Succinyl-2-L-amino-6-oxoheptanedioate. Succinyl-CoA + 2,3,4,5-Tetrahydrodipicolinate + H2O <=> CoA + N-Succinyl-2-L-amino-6-oxoheptanedioate (R04365, EC 2.3.1.117). Catalysed by 2,3,4,5-tetrahydropyridine-2,6-dicarboxylate N-succinyltransferase: OEOE_0772.
6) N-Succinyl-2-L-amino-6-oxoheptanedioate <=> N-Succinyl-LL-2,6-diaminoheptanedioate. Reaction R04475. No gene is listed for this step.
7) N-Succinyl-LL-2,6-diaminoheptanedioate => LL-2,6-Diaminoheptanedioate. N-Succinyl-LL-2,6-diaminoheptanedioate + H2O <=> Succinate + LL-2,6-Diaminoheptanedioate (R02734, EC 3.5.1.18). Catalysed by succinyl-diaminopimelate desuccinylase: OEOE_0991.
8) LL-2,6-Diaminoheptanedioate <=> meso-2,6-Diaminoheptanedioate. Reaction R02735. No gene is listed for this step.
9) meso-2,6-Diaminoheptanedioate => L-Lysine. Reaction R00451 (OEOE_0771), as in step 9 of module M00525.

## Further reactions
  2-Oxoadipate <=> L-2-Aminoadipate. L-2-Aminoadipate + 2-Oxoglutarate <=> 2-Oxoadipate + L-Glutamate (R01939, EC 2.6.1.39). Catalysed by 2-aminoadipate transaminase: OEOE_0411.
  meso-2,6-Diaminoheptanedioate => UDP-N-acetylmuramoyl-L-alanyl-gamma-D-glutamyl-meso-2,6-diaminopimelate. ATP + UDP-N-acetylmuramoyl-L-alanyl-D-glutamate + meso-2,6-Diaminoheptanedioate <=> ADP + Orthophosphate + UDP-N-acetylmuramoyl-L-alanyl-gamma-D-glutamyl-meso-2,6-diaminopimelate (R02788, EC 6.3.2.13). Catalysed by UDP-N-acetylmuramoyl-L-alanyl-D-glutamate--2,6-diaminopimelate ligase: OEOE_0897.
  UDP-N-acetylmuramoyl-L-alanyl-gamma-D-glutamyl-meso-2,6-diaminopimelate => UDP-N-acetylmuramoyl-L-alanyl-D-glutamyl-6-carboxy-L-lysyl-D-alanyl-D-alanine. ATP + UDP-N-acetylmuramoyl-L-alanyl-gamma-D-glutamyl-meso-2,6-diaminopimelate + D-Alanyl-D-alanine <=> ADP + Orthophosphate + UDP-N-acetylmuramoyl-L-alanyl-D-glutamyl-6-carboxy-L-lysyl-D-alanyl-D-alanine (R04617, EC 6.3.2.10). Catalysed by UDP-N-acetylmuramoyl-tripeptide--D-alanyl-D-alanine ligase: OEOE_1644.
  L-Homoserine <=> L-Aspartate 4-semialdehyde. L-Homoserine + NAD+ <=> L-Aspartate 4-semialdehyde + NADH + H+ (R01773, EC 1.1.1.3). Catalysed by homoserine dehydrogenase: OEOE_1546.
  L-Homoserine <=> L-Aspartate 4-semialdehyde. L-Homoserine + NADP+ <=> L-Aspartate 4-semialdehyde + NADPH + H+ (R01775, EC 1.1.1.3). Catalysed by homoserine dehydrogenase: OEOE_1546.
